Riboflavin biosynthesis in Mizugakiibacter sediminis

Class: Cofactor biosynthesis. Proteins placed by automatic annotation (unreviewed entries).

Sub-pathway: 2-hydroxy-3-oxobutyl phosphate from D-ribulose 5-phosphate
Step 1 of 1: 3,4-dihydroxy-2-butanone-4-phosphate synthase (EC 4.1.99.12). Genes: ribB (MBSD_n2465, A0A0K8QQI9)
  D-ribulose 5-phosphate = (2S)-2-hydroxy-3-oxobutyl phosphate + formate + H(+) [RHEA:18457]

Sub-pathway: 5-amino-6-(D-ribitylamino)uracil from GTP
Step 2 of 4: diaminohydroxyphosphoribosylaminopyrimidine deaminase (EC 3.5.4.26); 5-amino-6-(5-phosphoribosylamino)uracil reductase (EC 1.1.1.193). Genes: MBSD_n2463 (A0A0K8QRY0)
  2,5-diamino-6-hydroxy-4-(5-phosphoribosylamino)-pyrimidine + H2O + H(+) = 5-amino-6-(5-phospho-D-ribosylamino)uracil + NH4(+) [RHEA:21868]
  5-amino-6-(5-phospho-D-ribitylamino)uracil + NADP(+) = 5-amino-6-(5-phospho-D-ribosylamino)uracil + NADPH + H(+) [RHEA:17845]

Sub-pathway: riboflavin from 2-hydroxy-3-oxobutyl phosphate and 5-amino-6-(D-ribitylamino)uracil
Step 1 of 2: 6,7-dimethyl-8-ribityllumazine synthase (EC 2.5.1.78). Genes: ribH (MBSD_n2466, A0A0K8QQH0)
  (2S)-2-hydroxy-3-oxobutyl phosphate + 5-amino-6-(D-ribitylamino)uracil = 6,7-dimethyl-8-(1-D-ribityl)lumazine + phosphate + 2 H2O + H(+) [RHEA:26152]
